Other glycan degradation - Harpia harpyja (harpy eagle)
KEGG pathway hhar00511
Organism: Harpia harpyja (harpy eagle) (Eukaryotes > Animals > Birds > Accipitriformes)
The steps and any description are KEGG's general ones. This genome's genes are matched to them by orthology.
Only part of this genome's gene assignments is listed here.
Class: Metabolism > Glycan biosynthesis and metabolism

## Genes
* NEU1 (128135817): sialidase-1 [K01186; EC 3.2.1.18]
* MAN2C1 (128151126): alpha-mannosidase [K01191; EC 3.2.1.24]
* MANBA (128136169): beta-mannosidase [K01192; EC 3.2.1.25]
* FUCA2 (128140565): alpha-L-fucosidase [K01206; EC 3.2.1.51]
* FUCA1 (128152759): alpha-L-fucosidase [K01206; EC 3.2.1.51]
* ENGASE (128151144): mannosyl-glycoprotein endo-beta-N-acetylglucosaminidase [K01227; EC 3.2.1.96]
* AGA (128138216): N4-(beta-N-acetylglucosaminyl)-L-asparaginase [K01444; EC 3.5.1.26]
* GLB1 (128144754): beta-galactosidase [K12309; EC 3.2.1.23]
* MAN2B1 (128147440): lysosomal alpha-mannosidase [K12311; EC 3.2.1.24]
* MAN2B2 (128138873): epididymis-specific alpha-mannosidase [K12312; EC 3.2.1.24]
* NEU2 (128149027): sialidase-2/3/4 [K12357; EC 3.2.1.18]
* NEU4 (128149405): sialidase-2/3/4 [K12357; EC 3.2.1.18]
* NEU3 (128153472): sialidase-2/3/4 [K12357; EC 3.2.1.18]
* HEXB (128136344): hexosaminidase [K12373; EC 3.2.1.52]
* HEXA (128151159): hexosaminidase [K12373; EC 3.2.1.52]
* 128134960: hexosaminidase [K14459; EC 3.2.1.52]
* HEXD (128150794): hexosaminidase [K14459; EC 3.2.1.52]
* GBA2 (128137238): non-lysosomal glucosylceramidase [K17108; EC 3.2.1.45]
